Vitamin B6 metabolism in Klebsiella oxytoca ERR2221400
Subsystem of AGORA2 Klebsiella oxytoca ERR2221400, a genome-scale metabolic model of Klebsiella oxytoca ERR2221400, version 2.01. It holds 13 reactions and 14 genes.
Reactions are grouped by the subsystem they have in other AGORA2 strains.

reaction | equation | compartment | EC | gene rule | PMID
E4PD: Erythrose 4-phosphate dehydrogenase | D-Erythrose 4-phosphate + H2O + NAD+ ⇌ 4-Phospho-D-erythronate + 2 H+ + NADH | cytoplasm | 1.2.1.72 | ERR2221400.contigs.RAST.CDS.2715 or ERR2221400.contigs.RAST.CDS.2755 or ERR2221400.contigs.RAST.CDS.1248 or ERR2221400.contigs.RAST.CDS.1078 | -
PERD: Erythronate 4-phosphate (4per) dehydrogenase | 4-Phospho-D-erythronate + NAD+ ⇌ H+ + NADH + 2-Oxo-3-hydroxy-4-phosphobutanoate | cytoplasm | 1.1.1.290 | ERR2221400.contigs.RAST.CDS.2957 | -
OHPBAT: O-Phospho-4-hydroxy-L-threonine:2-oxoglutarate aminotransferase | L-glutamate + 2-Oxo-3-hydroxy-4-phosphobutanoate ⇌ 2-Oxoglutarate + O-Phospho-4-hydroxy-L-threonine | cytoplasm | 2.6.1.52 | ERR2221400.contigs.RAST.CDS.5494 | -
4HTHRS: 4-Hydroxy-L-threonine synthase | H2O + O-Phospho-4-hydroxy-L-threonine → 4-Hydroxy-L-threonine + phosphate | cytoplasm | 4.2.3.1 | ERR2221400.contigs.RAST.CDS.3697 | -
PHTHRDH: NAD-dependent threonine 4-phosphate dehydrogenase | NAD+ + O-Phospho-4-hydroxy-L-threonine ⇌ 2-Amino-3-oxo-4-phosphonooxybutyrate + H+ + NADH | cytoplasm | 1.1.1.262 | ERR2221400.contigs.RAST.CDS.2028 or ERR2221400.contigs.RAST.CDS.3371 or ERR2221400.contigs.RAST.CDS.4557 | -
PDX5PSYN: pyridoxine 5-phosphate synthase | 3-Amino-2-oxopropyl phosphate + 1-deoxy-D-xylulose 5-phosphate → 2 H2O + H+ + Pyridoxine 5-phosphate + phosphate | cytoplasm | 2.6.99.2 | ERR2221400.contigs.RAST.CDS.3153 | -
PDX5PO: Pyridoxine 5-Phosphate Oxidase | O2 + Pyridoxine 5-phosphate → Hydrogen peroxide + Pyridoxal 5-phosphate | cytoplasm | 1.4.3.5 | ERR2221400.contigs.RAST.CDS.4737 | -
PDX5PO2: pyridoxine 5-phosphate oxidase (anaerboic | NAD+ + Pyridoxine 5-phosphate → H+ + NADH + Pyridoxal 5-phosphate | cytoplasm | 1.4.3.5 | - | -
PLPS: Pyridoxine biosynthesis glutamine amidotransferase | Glyceraldehyde 3-phosphate + L-glutamine + D-ribulose 5-phosphate(2-) → L-glutamate + 3 H2O + H+ + phosphate + Pyridoxal 5-phosphate | cytoplasm | 2.4.2.- | - | -
PYDAMK: Pyridoxamine Kinase | ATP + Pyridoxamine → ADP + H+ + Pyridoxamine 5-phosphate | cytoplasm | 2.7.1.35 | ERR2221400.contigs.RAST.CDS.3009 or ERR2221400.contigs.RAST.CDS.4734 | -
PYAM5POr: Pyridoxamine 5-Phosphate Oxidase | H2O + O2 + Pyridoxamine 5-phosphate → Hydrogen peroxide + Ammonium + Pyridoxal 5-phosphate | cytoplasm | 1.4.3.5 | ERR2221400.contigs.RAST.CDS.4737 | -
PYDXK: Pyridoxal Kinase | ATP + Pyridoxal → ADP + H+ + Pyridoxal 5-phosphate | cytoplasm | 2.7.1.35 | ERR2221400.contigs.RAST.CDS.4734 or ERR2221400.contigs.RAST.CDS.3009 | -
PYDXNK: Pyridoxine Kinase | ATP + Pyridoxine → ADP + H+ + Pyridoxine 5-phosphate | cytoplasm | 2.7.1.35 | ERR2221400.contigs.RAST.CDS.3009 or ERR2221400.contigs.RAST.CDS.4734 | -

Genes: ERR2221400.contigs.RAST.CDS.3697, ERR2221400.contigs.RAST.CDS.2715, ERR2221400.contigs.RAST.CDS.2755, ERR2221400.contigs.RAST.CDS.1248, ERR2221400.contigs.RAST.CDS.1078, ERR2221400.contigs.RAST.CDS.5494, ERR2221400.contigs.RAST.CDS.4737, ERR2221400.contigs.RAST.CDS.3153, ERR2221400.contigs.RAST.CDS.2957, ERR2221400.contigs.RAST.CDS.2028, ERR2221400.contigs.RAST.CDS.3371, ERR2221400.contigs.RAST.CDS.4557, ERR2221400.contigs.RAST.CDS.3009, ERR2221400.contigs.RAST.CDS.4734